Protein export - Sporomusa acidovorans
KEGG pathway sacv03060
Organism: Sporomusa acidovorans (Prokaryotes > Bacteria > other Bacillota > Sporomusa)
The steps and any description are KEGG's general ones. This genome's genes are matched to them by orthology.
Only part of this genome's gene assignments is listed here.
Class: Genetic Information Processing > Folding, sorting and degradation

[Genes]
secA (SPACI_041470): preprotein translocase subunit SecA [K03070; EC 7.4.2.8]
secE (SPACI_004410): preprotein translocase subunit SecE [K03073]
secF (SPACI_029730): preprotein translocase subunit SecF [K03074]
secG (SPACI_041000): preprotein translocase subunit SecG [K03075]
secY (SPACI_004760): preprotein translocase subunit SecY [K03076]
sipS (SPACI_012230): signal peptidase I [K03100; EC 3.4.21.89]
sipT (SPACI_025790): signal peptidase I [K03100; EC 3.4.21.89]
lspA (SPACI_027980): signal peptidase II [K03101; EC 3.4.23.36]
ffh (SPACI_025710): signal recognition particle subunit SRP54 [K03106; EC 3.6.5.4]
ftsY (SPACI_025690): fused signal recognition particle receptor [K03110]
tatAd_1 (SPACI_016650): sec-independent protein translocase protein TatA [K03116]
tatAd_2 (SPACI_017140): sec-independent protein translocase protein TatA [K03116]
tatA_1 (SPACI_018940): sec-independent protein translocase protein TatA [K03116]
tatA_2 (SPACI_038280): sec-independent protein translocase protein TatA [K03116]
tatAd_3 (SPACI_038450): sec-independent protein translocase protein TatA [K03116]
tatA_3 (SPACI_051960): sec-independent protein translocase protein TatA [K03116]
tatC_1 (SPACI_018950): sec-independent protein translocase protein TatC [K03118]
yidC2 (SPACI_057490): YidC/Oxa1 family membrane protein insertase [K03217]
